Organism: Frigidibacter albus. Proteins placed by automatic annotation (unreviewed entries).

Sub-pathway: GMP from XMP (L-Gln route)
Step 1 of 1: GMP synthase (glutamine-hydrolyzing) (EC 6.3.5.2). Genes: guaA (GS660_12445, A0A6L8VL64)
  XMP + L-glutamine + ATP + H2O = GMP + L-glutamate + AMP + diphosphate + 2 H(+) [RHEA:11680]

Pathway: GMP biosynthesis (purine metabolism) in Frigidibacter albus.
